Organism: Homo sapiens

Components:
1. UBE4A (Ubiquitin conjugation factor E4 A, UniProt Q14139)
2. IP6K1 (Inositol hexakisphosphate kinase 1, UniProt Q92551)
3. UBXN4 (UBX domain-containing protein 4, UniProt Q92575)
4. TMEM134 (Transmembrane protein 134, UniProt Q9H6X4)
5. IP6K2 (Inositol hexakisphosphate kinase 2, UniProt Q9UHH9)

hu.MAP: huMAP3_13806.1
Evidence: machine learning method evidence used in automatic assertion (ECO:0008004)

Complex: Predicted complex IP6K1-IP6K2-TMEM134-UBE4A and others
Complex Portal accession: CPX-18122